# Carbohydrate metabolism > starch metabolism > degradation > phosphorylation

Organism: Brassica rapa
Source: MapMan bin assignment (PLAZA 5.0)

Carbohydrate metabolism > starch metabolism > degradation > phosphorylation > glucan, water dikinase (GWD) (3):
- BraA01t01516Z
- BraA08t35295Z
- BraA09t41826Z

Carbohydrate metabolism > starch metabolism > degradation > phosphorylation > phosphoglucan, water dikinase (PWD) (2):
- BraA02t08895Z
- BraA09t36226Z

Carbohydrate metabolism > starch metabolism > degradation > phosphorylation > dikinase regulator (ESV1) (1):
BraA08t32800Z

Identifier: 3.2.3.1
Parent bin: Carbohydrate metabolism > starch metabolism > degradation
Child terms with annotated genes: Carbohydrate metabolism > starch metabolism > degradation > phosphorylation > glucan, water dikinase (GWD) (3); Carbohydrate metabolism > starch metabolism > degradation > phosphorylation > phosphoglucan, water dikinase (PWD) (2); Carbohydrate metabolism > starch metabolism > degradation > phosphorylation > dikinase regulator (ESV1) (1)
